Organism: Elaeis guineensis
Source: MapMan bin assignment (PLAZA 5.0)

Genes assigned to this bin (1):
- p5.00_sc00423_p0022

MapMan bin: Redox homeostasis > ascorbate-based redox regulation > ascorbate metabolism > L-galactose biosynthesis pathway > phosphomannomutase (PMM)
Identifier: 10.5.6.1.2
Parent bin: Redox homeostasis > ascorbate-based redox regulation > ascorbate metabolism > L-galactose biosynthesis pathway
